Organism: Thalassotalea euphylliae. Proteins placed by automatic annotation (unreviewed entries).

Sub-pathway: KDO(2)-lipid A from CMP-3-deoxy-D-manno-octulosonate and lipid IV(A)
Step 3 of 4: Kdo2-lipid IVA acyltransferase (EC 2.3.1.241). Genes: lpxL (DXX94_15720, A0A3E0U526)
  an alpha-Kdo-(2->4)-alpha-Kdo-(2->6)-lipid IVA + a fatty acyl-[ACP] = an alpha-Kdo-(2->4)-alpha-Kdo-(2->6)-(acyl)-lipid IVA + holo-[ACP] [RHEA:69396]

Not placed at a step:
Other members. Genes: acpP (DXX94_02870, A0A3E0TTD8)

Pathway: KDO(2)-lipid A biosynthesis (glycolipid biosynthesis) in Thalassotalea euphylliae.
